Glutathione metabolism in Immundisolibacter cernigliae

Class: Sulfur metabolism. Proteins placed by automatic annotation (unreviewed entries).

Member: glutathione gamma-glutamate hydrolase (EC 3.4.19.13); gamma-glutamyltransferase (EC 2.3.2.2). Genes: PG2T_09730 (A0A1B1YU87)
  an S-substituted glutathione + H2O = an S-substituted L-cysteinylglycine + L-glutamate [RHEA:59468]
  glutathione + H2O = L-cysteinylglycine + L-glutamate [RHEA:28807]
  an N-terminal (5-L-glutamyl)-[peptide] + an alpha-amino acid = 5-L-glutamyl amino acid + an N-terminal L-alpha-aminoacyl-[peptide] [RHEA:23904]
